Pathway: Ribosome - Pseudomonas zeae
KEGG pathway pze03010
Organism: Pseudomonas zeae (Prokaryotes > Bacteria > other Gammaproteobacteria > Pseudomonas)
Genes are placed on KEGG's reference pathway by orthology. The organism may not use every step.
Class: Genetic Information Processing > Translation

## Genes
  rpsA (HU754_021530): 30S ribosomal protein S1 [K02945]
  rpsB (HU754_007030): 30S ribosomal protein S2 [K02967]
  rpsC (HU754_027090): 30S ribosomal protein S3 [K02982]
  rpsD (HU754_027000): 30S ribosomal protein S4 [K02986]
  rpsE (HU754_027035): 30S ribosomal protein S5 [K02988]
  rpsF (HU754_003815): 30S ribosomal protein S6 [K02990]
  rpsG (HU754_027140): 30S ribosomal protein S7 [K02992]
  rpsH (HU754_027050): 30S ribosomal protein S8 [K02994]
  rpsI (HU754_024860): 30S ribosomal protein S9 [K02996]
  rpsJ (HU754_027125): 30S ribosomal protein S10 [K02946]
  rpsK (HU754_027005): 30S ribosomal protein S11 [K02948]
  rpsL (HU754_027145): 30S ribosomal protein S12 [K02950]
  rpsM (HU754_027010): 30S ribosomal protein S13 [K02952]
  rpsN (HU754_027055): 30S ribosomal protein S14 [K02954]
  rpsO (HU754_005360): 30S ribosomal protein S15 [K02956]
  rpsP (HU754_006620): 30S ribosomal protein S16 [K02959]
  rpsQ (HU754_027075): 30S ribosomal protein S17 [K02961]
  rpsR (HU754_003820): 30S ribosomal protein S18 [K02963]
  rpsS (HU754_027100): 30S ribosomal protein S19 [K02965]
  rpsT (HU754_025790): 30S ribosomal protein S20 [K02968]
  rpsU (HU754_027495): 30S ribosomal protein S21 [K02970]
  rplA (HU754_027170): 50S ribosomal protein L1 [K02863]
  rplB (HU754_027105): 50S ribosomal protein L2 [K02886]
  rplC (HU754_027120): 50S ribosomal protein L3 [K02906]
  rplD (HU754_027115): 50S ribosomal protein L4 [K02926]
  rplE (HU754_027060): 50S ribosomal protein L5 [K02931]
  rplF (HU754_027045): 50S ribosomal protein L6 [K02933]
  rplL (HU754_027160): 50S ribosomal protein L7/L12 [K02935]
  rplI (HU754_003830): 50S ribosomal protein L9 [K02939]
  rplJ (HU754_027165): 50S ribosomal protein L10 [K02864]
  rplK (HU754_027175): 50S ribosomal protein L11 [K02867]
  rplM (HU754_024865): 50S ribosomal protein L13 [K02871]
  rplN (HU754_027070): 50S ribosomal protein L14 [K02874]
  rplO (HU754_027025): 50S ribosomal protein L15 [K02876]
  rplP (HU754_027085): 50S ribosomal protein L16 [K02878]
  rplQ (HU754_026990): 50S ribosomal protein L17 [K02879]
  rplR (HU754_027040): 50S ribosomal protein L18 [K02881]
  rplS (HU754_006635): 50S ribosomal protein L19 [K02884]
  rplT (HU754_019315): 50S ribosomal protein L20 [K02887]
  rplU (HU754_025815): 50S ribosomal protein L21 [K02888]
  rplV (HU754_027095): 50S ribosomal protein L22 [K02890]
  rplW (HU754_027110): 50S ribosomal protein L23 [K02892]
  rplX (HU754_027065): 50S ribosomal protein L24 [K02895]
  HU754_025190: 50S ribosomal protein L25/general stress protein Ctc [K02897]
  rpmA (HU754_025810): 50S ribosomal protein L27 [K02899]
  rpmB (HU754_000120): 50S ribosomal protein L28 [K02902]
  rpmC (HU754_027080): 50S ribosomal protein L29 [K02904]
  rpmD (HU754_027030): 50S ribosomal protein L30 [K02907]
  rpmE (HU754_003115): 50S ribosomal protein L31 [K02909]
  rpmF (HU754_021965): 50S ribosomal protein L32 [K02911]
  rpmG (HU754_000115): 50S ribosomal protein L33 [K02913]
  rpmH (HU754_001035): 50S ribosomal protein L34 [K02914]
  rpmI (HU754_019320): 50S ribosomal protein L35 [K02916]
  rpmJ (HU754_027015): 50S ribosomal protein L36 [K02919]
  HU754_001630: 16S ribosomal RNA [K01977]
  HU754_004880: 16S ribosomal RNA [K01977]
  HU754_020755: 16S ribosomal RNA [K01977]
  HU754_022520: 16S ribosomal RNA [K01977]
  HU754_025395: 16S ribosomal RNA [K01977]
  HU754_027250: 16S ribosomal RNA [K01977]
  HU754_001645: 23S ribosomal RNA [K01980]
  HU754_004895: 23S ribosomal RNA [K01980]
  HU754_020740: 23S ribosomal RNA [K01980]
  HU754_022505: 23S ribosomal RNA [K01980]
  HU754_025380: 23S ribosomal RNA [K01980]
  HU754_027235: 23S ribosomal RNA [K01980]
  rrf (HU754_001650): 5S ribosomal RNA [K01985]
  rrf (HU754_001655): 5S ribosomal RNA [K01985]
  rrf (HU754_004900): 5S ribosomal RNA [K01985]
  rrf (HU754_020735): 5S ribosomal RNA [K01985]
  rrf (HU754_022500): 5S ribosomal RNA [K01985]
  rrf (HU754_025375): 5S ribosomal RNA [K01985]
  rrf (HU754_027230): 5S ribosomal RNA [K01985]
